Organism: Sphingobium cupriresistens LL01. Proteins placed by automatic annotation (unreviewed entries).

Sub-pathway: 5-aminolevulinate from glycine
Step 1 of 1: 5-aminolevulinate synthase (EC 2.3.1.37). Genes: V473_06455 (A0A0J7Y1Y7)
  succinyl-CoA + glycine + H(+) = 5-aminolevulinate + CO2 + CoA [RHEA:12921]

Sub-pathway: coproporphyrinogen-III from 5-aminolevulinate
Step 1 of 4: porphobilinogen synthase (EC 4.2.1.24). Genes: V473_04660 (A0A0J7Y272)
  2 5-aminolevulinate = porphobilinogen + 2 H2O + H(+) [RHEA:24064]
Step 2 of 4: hydroxymethylbilane synthase (EC 2.5.1.61). Genes: hemC (V473_17480, A0A0J7XQP4)
  4 porphobilinogen + H2O = hydroxymethylbilane + 4 NH4(+) [RHEA:13185]
Step 4 of 4: uroporphyrinogen decarboxylase (EC 4.1.1.37). Genes: hemE (V473_17990, A0A0J8AGX6)
  uroporphyrinogen III + 4 H(+) = coproporphyrinogen III + 4 CO2 [RHEA:19865]

Sub-pathway: protoporphyrin-IX from protoporphyrinogen-IX
Step 1 of 1. Genes: V473_17985 (A0A0J7XR28)
  protoporphyrinogen IX + 3 A = protoporphyrin IX + 3 AH2 [RHEA:62000]

Pathway: protoporphyrin-IX biosynthesis (porphyrin-containing compound metabolism) in Sphingobium cupriresistens LL01.
